One subsystem of EMBL GEMs Kriegella aquimaris DSM 19886, a genome-scale metabolic model of Kriegella aquimaris DSM 19886: 3 reactions and 5 genes.
The model file names no subsystems; reactions are grouped by the subsystem or pathway that their identifiers have in BiGG, VMH, KEGG or MetaCyc, so a group may be only a fragment of its pathway.

1. Pyruvate carboxylase, EC 6.4.1.1
   ATP + Bicarbonate + Pyruvate -> ADP + H+ + Oxaloacetate + Phosphate  (cytosol)
   Genes: WP_089895016.1

2. Pyruvate dehydrogenase (dihydrolipoamide dehydrogenase) reversible, EC 1.8.1.4
   NAD+ + Dihydrolipoamide -> H+ + NADH + Lipoamide  (cytosol)
   Genes: WP_089887452.1 or WP_089893179.1 or WP_089894317.1

3. Oxoglutarate dehydrogenase (lipoamide), EC 1.2.4.2
   2-Oxoglutarate + H+ + Lipoamide <-> CO2 + S Succinyldihydrolipoamide  (cytosol)
   Genes: WP_089894736.1

Genes: WP_089894736.1, WP_089895016.1, WP_089887452.1, WP_089893179.1, WP_089894317.1

Subsystem: TCA cycle